Target: A0A8I5ZSF5
Organism: Rattus norvegicus (translated from human by orthology)
Identifier: A0A8I5ZSF5

Regulation collected from pathway and interaction resources:
1. Ezh2 induces transcription of A0A8I5ZSF5 [IntAct; PMID 25417162]